Propanoyl-CoA degradation in Zavarzinia compransoris

Class: Metabolic intermediate metabolism. Proteins placed by automatic annotation (unreviewed entries).

Sub-pathway: succinyl-CoA from propanoyl-CoA
Step 1 of 3: propionyl-CoA carboxylase (EC 6.4.1.3). Genes: DKG75_20965 (A0A317DYE3)
  propanoyl-CoA + hydrogencarbonate + ATP = (S)-methylmalonyl-CoA + ADP + phosphate + H(+) [RHEA:23720]
